Organism: Chania multitudinisentens RB-25, genome GCF_000520015.2 (Gammaproteobacteria); 5 of 6 orthologous groups of one pathway present.

- RnfA, Na+-translocating ferredoxin:NAD+ oxidoreductase RNF, RnfA subunit (COG4657; EC 7.2.1.2): Z042_RS16380 (WP_024913092.1, 193 aa)
- RnfB, Na+-translocating ferredoxin:NAD+ oxidoreductase RNF, RnfB subunit (COG2878; EC 7.2.1.2): Z042_RS16385 (WP_024913091.1, 190 aa)
- RnfD, Na+-translocating ferredoxin:NAD+ oxidoreductase  RNF, RnfD subunit (COG4658; EC 7.2.1.2): Z042_RS16400 (WP_024913088.1, 361 aa)
- RnfE, Na+-translocating ferredoxin:NAD+ oxidoreductase  RNF, RnfE subunit (COG4660; EC 7.2.1.2): Z042_RS16410 (WP_024913086.1, 232 aa)
- RnfG, Na+-translocating ferredoxin:NAD+ oxidoreductase RNF, RnfG subunit (COG4659; EC 7.2.1.2): Z042_RS16405 (WP_024913087.1, 209 aa)
Not found in this genome: RnfC (COG4656)

Pathway or system: Na+-translocating Fd:NADH oxidoreductase.
